Plastid glycolysis

Organism: Solanum tuberosum
Source: Plant Reactome R-STU-1119424; GO: glycolytic process (GO:0006096)

Inferred computationally, by protein orthology, from the curated rice pathway; names of forms and residue numbers follow that pathway's proteins.

Parent pathway: Carbohydrate metabolism

Steps, following the curated links (steps without a link are placed after those that make their inputs):

Step 1. dihydroxyacetone phosphate <=> D-glyceraldehyde 3-phosphate [plastid]
Reaction: DHAP → GA3P
Compartment: plastid stroma
Catalyst: Homologues of triosephosphate isomerase (LOC_OS09G36450.1), triose-phosphate isomerase activity (EC 5.3.1.1)
Where:
  DHAP = glycerone phosphate(2-)
  GA3P = D-glyceraldehyde 3-phosphate(2-)
  Homologues of triosephosphate isomerase (LOC_OS09G36450.1) = any of LOC102601486, LOC102583463
Followed by: step 2

Step 2. D-glyceraldehyde 3-phosphate + NADP+ + orthophosphate <=> 1,3-bisphospho-D-glycerate + NADPH + H+ [plastid]
Reaction: GA3P + NADP+ + Pi → 1,3-Bisphospho-D-glycerate + NADPH + H+
Compartment: plastid stroma
Catalyst: GAPDH complex, glyceraldehyde-3-phosphate dehydrogenase (NADP+) (phosphorylating) activity (EC 1.2.1.13)
Where:
  1,3-Bisphospho-D-glycerate = 3-phosphonato-D-glyceroyl phosphate(4-)
  GAPDH complex = complex of 2 Homologues of GAPA (LOC_OS04G38600.1), 2 Homologues of GAPB (LOC_Os03g03720)
  Homologues of GAPA (LOC_OS04G38600.1) = any of PGSC0003DMG400036713, LOC102587206
  Homologues of GAPB (LOC_Os03g03720) = any of LOC102606161, LOC102605252

Step 3. alpha-D-glucose + ATP => alpha-D-glucose 6-phosphate + ADP [plastid]
Reaction: Glc + ATP → Glc6P + ADP
Compartment: plastid stroma
Catalyst: HXKRP1, hexokinase activity (EC 2.7.1.1)
Where:
  Glc = alpha-D-glucose
  Glc6P = alpha-D-glucose 6-phosphate(2-)

Members (7): HXKRP1, LOC102583463, LOC102587206, LOC102601486, LOC102605252, LOC102606161, PGSC0003DMG400036713